# Cell cycle organisation > DNA replication > telomere replication > telomerase ribonucleoprotein complex > associated component POT

Organism: Saccharum spontaneum
Source: MapMan bin assignment (PLAZA 5.0)

Genes assigned to this bin (11):
- Sspon.05G0009480-2B
- Sspon.05G0009480-1P
- Sspon.02G0046380-1C
- Sspon.02G0000750-1P
- Sspon.02G0055550-1D
- Sspon.02G0000750-2D
- Sspon.02G0000650-2C
- Sspon.05G0009480-1A
- Sspon.05G0009480-3C
- Sspon.02G0000750-1A
- Sspon.02G0000650-1A

Identifier: 13.2.5.1.2
Parent bin: Cell cycle organisation > DNA replication > telomere replication > telomerase ribonucleoprotein complex
